Pathway: Arginine and proline metabolism - Chryseobacterium oranimense
KEGG pathway cora00330
Organism: Chryseobacterium oranimense (Prokaryotes > Bacteria > Bacteroidota > Chryseobacterium)
The steps and any description are KEGG's general ones. This genome's genes are matched to them by orthology.
Class: Metabolism > Amino acid metabolism

[Proline metabolism (module M00972, complete in this genome)]
(1) L-Ornithine <=> L-Glutamate 5-semialdehyde. L-Ornithine + 2-Oxoglutarate <=> L-Glutamate 5-semialdehyde + L-Glutamate (R00667, EC 2.6.1.13). Catalysed by ornithine--oxo-acid transaminase: rocD (N0B40_18045).
(2) L-Glutamate 5-semialdehyde <=> (S)-1-Pyrroline-5-carboxylate. L-Glutamate 5-semialdehyde <=> (S)-1-Pyrroline-5-carboxylate + H2O (R03314). Non-enzymatic.
(3) (S)-1-Pyrroline-5-carboxylate <=> L-Proline. L-Proline + NAD+ <=> (S)-1-Pyrroline-5-carboxylate + NADH + H+ (R01248, EC 1.5.1.2). Catalysed by pyrroline-5-carboxylate reductase: proC (N0B40_19765). Alternatively: L-Proline + NADP+ <=> (S)-1-Pyrroline-5-carboxylate + NADPH + H+ (R01251, EC 1.5.1.2). Catalysed by pyrroline-5-carboxylate reductase: proC.
(4) L-Proline => (S)-1-Pyrroline-5-carboxylate. L-Proline + Quinone <=> (S)-1-Pyrroline-5-carboxylate + Hydroquinone (R01253, EC 1.5.5.2). Catalysed by proline dehydrogenase: N0B40_05290.

[Polyamine biosynthesis, arginine => agmatine => putrescine => spermidine (module M00133, partly present)]
(1) L-Arginine => Agmatine. L-Arginine <=> Agmatine + CO2 (R00566, EC 4.1.1.19). Catalysed by arginine decarboxylase: N0B40_00855.
(2) Agmatine => Putrescine. Agmatine + H2O <=> Putrescine + Urea (R01157, EC 3.5.3.11). Catalysed by agmatinase: speB (N0B40_00870).
(3) New starting compound: S-Adenosyl-L-methionine => S-Adenosylmethioninamine. Reaction R00178. No gene is listed for this step.
(4) S-Adenosylmethioninamine + Putrescine => Spermidine. Reaction R01920. No gene is listed for this step.

[Further reactions]
N4-Acetylaminobutanal => 4-Acetamidobutanoate. N4-Acetylaminobutanal + NAD+ + H2O <=> 4-Acetamidobutanoate + NADH + H+ (R05050, EC 1.2.1.3). Catalysed by aldehyde dehydrogenase (NAD+): N0B40_03300, N0B40_05000.
L-Glutamate 5-semialdehyde => L-Glutamate. L-Glutamate 5-semialdehyde + NADP+ + H2O <=> L-Glutamate + NADPH + H+ (R13148, EC 1.2.1.88). Catalysed by 1-pyrroline-5-carboxylate dehydrogenase: pruA (N0B40_02155).
L-Arginine => L-Ornithine. L-Arginine + H2O <=> L-Ornithine + Urea (R00551, EC 3.5.3.1). Catalysed by arginase: N0B40_04830.
4-Aminobutyraldehyde => 4-Aminobutanoate. 4-Aminobutyraldehyde + NADP+ + H2O <=> 4-Aminobutanoate + NADPH + H+ (R01986, EC 1.2.1.3). Catalysed by aldehyde dehydrogenase (NAD+): N0B40_03300, N0B40_05000.
4-Aminobutyraldehyde => 4-Aminobutanoate. 4-Aminobutyraldehyde + NAD+ + H2O <=> 4-Aminobutanoate + NADH + H+ (R02549, EC 1.2.1.3). Catalysed by aldehyde dehydrogenase (NAD+): N0B40_03300, N0B40_05000.
L-Glutamate 5-semialdehyde => L-Glutamate. L-Glutamate 5-semialdehyde + NAD+ + H2O <=> L-Glutamate + NADH + H+ (R00245, EC 1.2.1.88). Catalysed by 1-pyrroline-5-carboxylate dehydrogenase: pruA.
(S)-1-Pyrroline-5-carboxylate => L-Glutamate. (S)-1-Pyrroline-5-carboxylate + NAD+ + 2 H2O <=> L-Glutamate + NADH + H+ (R00707, EC 1.2.1.88). Catalysed by 1-pyrroline-5-carboxylate dehydrogenase: pruA.
L-1-Pyrroline-3-hydroxy-5-carboxylate => Hydroxyproline. Hydroxyproline + NAD+ <=> L-1-Pyrroline-3-hydroxy-5-carboxylate + NADH + H+ (R03291, EC 1.5.1.2). Catalysed by pyrroline-5-carboxylate reductase: proC.
L-1-Pyrroline-3-hydroxy-5-carboxylate => Hydroxyproline. Hydroxyproline + NADP+ <=> L-1-Pyrroline-3-hydroxy-5-carboxylate + NADPH + H+ (R03293, EC 1.5.1.2). Catalysed by pyrroline-5-carboxylate reductase: proC.
L-4-Hydroxyglutamate semialdehyde => L-erythro-4-Hydroxyglutamate. L-erythro-4-Hydroxyglutamate + NADH + H+ <=> L-4-Hydroxyglutamate semialdehyde + NAD+ + H2O (R05051, EC 1.2.1.88). Catalysed by 1-pyrroline-5-carboxylate dehydrogenase: pruA.
L-erythro-4-Hydroxyglutamate => (4R)-4-Hydroxy-2-oxoglutarate. L-erythro-4-Hydroxyglutamate + 2-Oxoglutarate <=> (4R)-4-Hydroxy-2-oxoglutarate + L-Glutamate (R05052, EC 2.6.1.1). Catalysed by aspartate aminotransferase: N0B40_05445, N0B40_07335, N0B40_19780.
L-1-Pyrroline-3-hydroxy-5-carboxylate => L-erythro-4-Hydroxyglutamate. L-1-Pyrroline-3-hydroxy-5-carboxylate + NAD+ + 2 H2O <=> L-erythro-4-Hydroxyglutamate + NADH + H+ (R04444, EC 1.2.1.88). Catalysed by 1-pyrroline-5-carboxylate dehydrogenase: pruA.
L-1-Pyrroline-3-hydroxy-5-carboxylate => L-erythro-4-Hydroxyglutamate. L-1-Pyrroline-3-hydroxy-5-carboxylate + NADP+ + 2 H2O <=> L-erythro-4-Hydroxyglutamate + NADPH + H+ (R04445, EC 1.2.1.88). Catalysed by 1-pyrroline-5-carboxylate dehydrogenase: pruA.
Peptide => L-Proline. Peptide + H2O <=> L-Proline + Peptide (R00135, EC 3.4.11.5). Catalysed by proline iminopeptidase: N0B40_01070.

[Modules complete in this genome]
Proline degradation, proline => glutamate (M00970)
Proline metabolism (M00972)
